Regulon: F511_35444 targets
Species: Dorcoceras hygrometricum
Database: PlantRegMap
Method: promoter motif matches that lie in conserved elements or pass the FunTFBS conservation filter

Targets with a functional binding site (FunTFBS) (2):
F511_10745 F511_35196

Targets with a motif in a conserved element (20):
F511_00645 F511_01917 F511_03912 F511_06014 F511_08144 F511_11198 F511_15944 F511_17329 F511_19047 F511_22696 F511_22861 F511_24739 F511_29825 F511_29848 F511_30357 F511_32705 F511_33885 F511_35187 F511_38634 F511_40349
